FAD biosynthesis in Lactobacillus acetotolerans

Class: Cofactor biosynthesis. Proteins placed by automatic annotation (unreviewed entries).

Sub-pathway: FAD from FMN
Step 1 of 1: FAD synthase (EC 2.7.7.2); riboflavin kinase (EC 2.7.1.26). Genes: LBAT_0710 (A0A0D6A330)
  FMN + ATP + H(+) = FAD + diphosphate [RHEA:17237]
  riboflavin + ATP = FMN + ADP + H(+) [RHEA:14357]
